# RNA processing > pre-mRNA splicing > spliceosome-associated non-snRNP factor activities > splicing factor (SCL28/30/33)

Organism: Marchantia polymorpha
Source: MapMan bin assignment (PLAZA 5.0)

Genes assigned to this bin (1):
- Mapoly0098s0012

Identifier: 16.2.6.2
Parent bin: RNA processing > pre-mRNA splicing > spliceosome-associated non-snRNP factor activities
